Organism: Pseudocercospora eumusae. Proteins placed by automatic annotation (unreviewed entries).

Other members. Genes: AC578_2283 (A0A139H0V2), AC578_10779 (A0A139H3M4), AC578_3193 (A0A139H5Q0), AC578_9178 (A0A139HUV5), AC578_6094 (A0A139HVK5)

Pathway: cellulose degradation (glycan metabolism) in Pseudocercospora eumusae.
